Glycerolipid metabolism in Pygoscelis adeliae

Class: Lipid metabolism. Proteins placed by automatic annotation (unreviewed entries).

Member: diacylglycerol kinase (ATP) (EC 2.7.1.107); alkylglycerol kinase (EC 2.7.1.93). Genes: AS28_01902 (A0A093PE62)
  a 1,2-diacyl-sn-glycerol + ATP = a 1,2-diacyl-sn-glycero-3-phosphate + ADP + H(+) [RHEA:10272]
  1,2-di-(9Z-octadecenoyl)-sn-glycerol + ATP = 1,2-di-(9Z-octadecenoyl)-sn-glycero-3-phosphate + ADP + H(+) [RHEA:40327]
  1-octadecanoyl-2-(5Z,8Z,11Z,14Z-eicosatetraenoyl)-sn-glycerol + ATP = 1-octadecanoyl-2-(5Z,8Z,11Z,14Z-eicosatetraenoyl)-sn-glycero-3-phosphate + ADP + H(+) [RHEA:40323]
  1-O-hexadecyl-2-acetyl-sn-glycerol + ATP = 1-O-hexadecyl-2-acetyl-sn-glycero-3-phosphate + ADP + H(+) [RHEA:41676]
  1-O-hexadecyl-sn-glycerol + ATP = 1-O-hexadecyl-sn-glycero-3-phosphate + ADP + H(+) [RHEA:41672]
  a 1-O-alkyl-sn-glycerol + ATP = a 1-O-alkyl-sn-glycero-3-phosphate + ADP + H(+) [RHEA:16937]
  1-O-alkyl-2-acyl-sn-glycerol + ATP = 1-O-alkyl-2-acyl-sn-glycero-3-phosphate + ADP + H(+) [RHEA:44072]
Member: diacylglycerol kinase (ATP) (EC 2.7.1.107). Genes: AS28_11905 (A0A093P2I5), AS28_02815 (A0A093P8E1)
  a 1,2-diacyl-sn-glycerol + ATP = a 1,2-diacyl-sn-glycero-3-phosphate + ADP + H(+) [RHEA:10272]
  1,2-di-(9Z-octadecenoyl)-sn-glycerol + ATP = 1,2-di-(9Z-octadecenoyl)-sn-glycero-3-phosphate + ADP + H(+) [RHEA:40327]
  1-octadecanoyl-2-(5Z,8Z,11Z,14Z-eicosatetraenoyl)-sn-glycerol + ATP = 1-octadecanoyl-2-(5Z,8Z,11Z,14Z-eicosatetraenoyl)-sn-glycero-3-phosphate + ADP + H(+) [RHEA:40323]
  1,2-didecanoyl-sn-glycerol + ATP = 1,2-didecanoyl-sn-glycero-3-phosphate + ADP + H(+) [RHEA:43428]
Member: diacylglycerol kinase (ATP) (EC 2.7.1.107); alkylglycerol kinase (EC 2.7.1.93). Genes: AS28_01314 (A0A093PG47)
  a 1,2-diacyl-sn-glycerol + ATP = a 1,2-diacyl-sn-glycero-3-phosphate + ADP + H(+) [RHEA:10272]
  1,2-di-(9Z-octadecenoyl)-sn-glycerol + ATP = 1,2-di-(9Z-octadecenoyl)-sn-glycero-3-phosphate + ADP + H(+) [RHEA:40327]
  1-octadecanoyl-2-(5Z,8Z,11Z,14Z-eicosatetraenoyl)-sn-glycerol + ATP = 1-octadecanoyl-2-(5Z,8Z,11Z,14Z-eicosatetraenoyl)-sn-glycero-3-phosphate + ADP + H(+) [RHEA:40323]
  1,2-didecanoyl-sn-glycerol + ATP = 1,2-didecanoyl-sn-glycero-3-phosphate + ADP + H(+) [RHEA:43428]
  1-O-alkyl-2-acyl-sn-glycerol + ATP = 1-O-alkyl-2-acyl-sn-glycero-3-phosphate + ADP + H(+) [RHEA:44072]
  a 1-O-alkyl-sn-glycerol + ATP = a 1-O-alkyl-sn-glycero-3-phosphate + ADP + H(+) [RHEA:16937]
  1-O-hexadecyl-sn-glycerol + ATP = 1-O-hexadecyl-sn-glycero-3-phosphate + ADP + H(+) [RHEA:41672]
  1-O-hexadecyl-2-acetyl-sn-glycerol + ATP = 1-O-hexadecyl-2-acetyl-sn-glycero-3-phosphate + ADP + H(+) [RHEA:41676]
  1-O-hexadecyl-2-(5Z,8Z,11Z,14Z-eicosatetraenoyl)-sn-glycerol + ATP = 1-O-hexadecyl-2-(5Z,8Z,11Z,14Z-eicosatetraenoyl)-sn-glycero-3-phosphate + ADP + H(+) [RHEA:40403]
  1-hexadecanoyl-2-(9Z-octadecenoyl)-sn-glycerol + ATP = 1-hexadecanoyl-2-(9Z-octadecenoyl)-sn-glycero-3-phosphate + ADP + H(+) [RHEA:43416]
  1-O-hexadecyl-2-(9Z-octadecenoyl)-sn-glycerol + ATP = 1-O-hexadecyl-2-(9Z-octadecenoyl)-sn-glycero-3-phosphate + ADP + H(+) [RHEA:40407]
  1-eicosanoyl-2-(5Z,8Z,11Z,14Z)-eicosatetraenoyl-sn-glycerol + ATP = 1-eicosanoyl-2-(5Z,8Z,11Z,14Z)-eicosatetraenoyl-sn-glycero-3-phosphate + ADP + H(+) [RHEA:40331]
  1-hexadecanoyl-2-(5Z,8Z,11Z,14Z-eicosatetraenoyl)-sn-glycerol + ATP = 1-hexadecanoyl-2-(5Z,8Z,11Z,14Z-eicosatetraenoyl)-sn-glycero-3-phosphate + ADP + H(+) [RHEA:40335]
  1,2-di-(5Z,8Z,11Z,14Z)-eicosatetraenoyl-sn-glycerol + ATP = 1,2-di-(5Z,8Z,11Z,14Z)-eicosatetraenoyl-sn-glycero-3-phosphate + ADP + H(+) [RHEA:40351]
  1-octadecanoyl-2-(4Z,7Z,10Z,13Z,16Z,19Z-docosahexaenoyl)-sn-glycerol + ATP = 1-octadecanoyl-2-(4Z,7Z,10Z,13Z,16Z,19Z-docosahexaenoyl)-sn-glycero-3-phosphate + ADP + H(+) [RHEA:40359]
  1-octadecanoyl-2-(9Z-octadecenoyl)-sn-glycerol + ATP = 1-octadecanoyl-2-(9Z-octadecenoyl)-sn-glycero-3-phosphate + ADP + H(+) [RHEA:43424]
  1-(9Z-octadecenoyl)-2-hexadecanoyl-sn-glycerol + ATP = 1-(9Z)-octadecenoyl-2-hexadecanoyl-sn-glycero-3-phosphate + ADP + H(+) [RHEA:43420]
  1,2-ditetradecanoyl-sn-glycerol + ATP = 1,2-ditetradecanoyl-sn-glycero-3-phosphate + ADP + H(+) [RHEA:43444]
Member: diacylglycerol kinase (ATP) (EC 2.7.1.107). Genes: AS28_13834 (A0A093NRW1)
  a 1,2-diacyl-sn-glycerol + ATP = a 1,2-diacyl-sn-glycero-3-phosphate + ADP + H(+) [RHEA:10272]
  1,2-di-(9Z-octadecenoyl)-sn-glycerol + ATP = 1,2-di-(9Z-octadecenoyl)-sn-glycero-3-phosphate + ADP + H(+) [RHEA:40327]
  1-octadecanoyl-2-(9Z,12Z)-octadecadienoyl-sn-glycerol + ATP = 1-octadecanoyl-2-(9Z,12Z-octadecadienoyl)-sn-glycero-3-phosphate + ADP + H(+) [RHEA:40339]
  1,2-di-(5Z,8Z,11Z,14Z)-eicosatetraenoyl-sn-glycerol + ATP = 1,2-di-(5Z,8Z,11Z,14Z)-eicosatetraenoyl-sn-glycero-3-phosphate + ADP + H(+) [RHEA:40351]
  1-hexadecanoyl-2-(5Z,8Z,11Z,14Z-eicosatetraenoyl)-sn-glycerol + ATP = 1-hexadecanoyl-2-(5Z,8Z,11Z,14Z-eicosatetraenoyl)-sn-glycero-3-phosphate + ADP + H(+) [RHEA:40335]
  1-eicosanoyl-2-(5Z,8Z,11Z,14Z)-eicosatetraenoyl-sn-glycerol + ATP = 1-eicosanoyl-2-(5Z,8Z,11Z,14Z)-eicosatetraenoyl-sn-glycero-3-phosphate + ADP + H(+) [RHEA:40331]
  1,2-di-(9Z,12Z-octadecadienoyl)-sn-glycerol + ATP = 1,2-di-(9Z,12Z-octadecadienoyl)-sn-glycero-3-phosphate + ADP + H(+) [RHEA:40355]
Member: diacylglycerol kinase (ATP) (EC 2.7.1.107). Genes: AS28_07424 (A0A093NFV0), AS28_13766 (A0A093R5G6)
  1,2-di-(9Z-octadecenoyl)-sn-glycerol + ATP = 1,2-di-(9Z-octadecenoyl)-sn-glycero-3-phosphate + ADP + H(+) [RHEA:40327]
  a 1,2-diacyl-sn-glycerol + ATP = a 1,2-diacyl-sn-glycero-3-phosphate + ADP + H(+) [RHEA:10272]
Member: diacylglycerol kinase (ATP) (EC 2.7.1.107); acylglycerol kinase (EC 2.7.1.94); ceramide kinase (EC 2.7.1.138). Genes: AS28_09132 (A0A093P905)
  1,2-di-(9Z-octadecenoyl)-sn-glycerol + ATP = 1,2-di-(9Z-octadecenoyl)-sn-glycero-3-phosphate + ADP + H(+) [RHEA:40327]
  a 1,2-diacyl-sn-glycerol + ATP = a 1,2-diacyl-sn-glycero-3-phosphate + ADP + H(+) [RHEA:10272]
  a 1-acyl-sn-glycerol + ATP = a 1-acyl-sn-glycero-3-phosphate + ADP + H(+) [RHEA:33747]
  1-(5Z,8Z,11Z,14Z-eicosatetraenoyl)-sn-glycerol + ATP = 1-(5Z,8Z,11Z,14Z-eicosatetraenoyl)-sn-glycero-3-phosphate + ADP + H(+) [RHEA:43328]
  a monoacylglycerol + ATP = a monoacyl-sn-glycero-3-phosphate + ADP + H(+) [RHEA:19293]
  a 2-acylglycerol + ATP = a 2-acyl-sn-glycerol 3-phosphate + ADP + H(+) [RHEA:39847]
  an N-acylsphing-4-enine + ATP = an N-acylsphing-4-enine 1-phosphate + ADP + H(+) [RHEA:17929]
  1-hexadecanoyl-sn-glycerol + ATP = 1-hexadecanoyl-sn-glycero-3-phosphate + ADP + H(+) [RHEA:43308]
  N-(hexanoyl)sphing-4-enine + ATP = N-hexanoylsphing-4-enine 1-phosphate + ADP + H(+) [RHEA:43312]
  2-(5Z,8Z,11Z,14Z-eicosatetraenoyl)-glycerol + ATP = 2-(5Z,8Z,11Z,14Z-eicosatetraenoyl)-sn-glycero-3-phosphate + ADP + H(+) [RHEA:43316]
  1-(9Z-octadecenoyl)-sn-glycerol + ATP = 1-(9Z-octadecenoyl)-sn-glycero-3-phosphate + ADP + H(+) [RHEA:41079]
Member: diacylglycerol kinase (ATP) (EC 2.7.1.107). Genes: AS28_09127 (A0A093P8Z7)
  1,2-di-(9Z-octadecenoyl)-sn-glycerol + ATP = 1,2-di-(9Z-octadecenoyl)-sn-glycero-3-phosphate + ADP + H(+) [RHEA:40327]
  a 1,2-diacyl-sn-glycerol + ATP = a 1,2-diacyl-sn-glycero-3-phosphate + ADP + H(+) [RHEA:10272]
  1-octadecanoyl-2-(5Z,8Z,11Z,14Z-eicosatetraenoyl)-sn-glycerol + ATP = 1-octadecanoyl-2-(5Z,8Z,11Z,14Z-eicosatetraenoyl)-sn-glycero-3-phosphate + ADP + H(+) [RHEA:40323]
